Methylglyoxal Metabolism in Streptococcus suis BM407
Subsystem of EMBL GEMs Streptococcus suis BM407, a genome-scale metabolic model of Streptococcus suis BM407. It holds 6 reactions and 3 genes.
The model file names no subsystems; reactions are grouped by the subsystem or pathway that their identifiers have in BiGG, VMH, KEGG or MetaCyc, so a group may be only a fragment of its pathway.

1. Methylglyoxal synthase (MGSA), EC 4.2.3.3
   Dihydroxyacetone phosphate => Methylglyoxal + Phosphate  (cytosol)
   Genes: none (spontaneous)

2. Aldose reductase (methylglyoxal) (ALR2), EC 1.1.1.-
   H+ + Methylglyoxal + Nicotinamide adenine dinucleotide phosphate - reduced => Acetol + Nicotinamide adenine dinucleotide phosphate  (cytosol)

3. D-Lactaldehyde:NAD+ 1-oxidoreductase (LALDO2x), EC 1.1.1.79
   H+ + Methylglyoxal + Nicotinamide adenine dinucleotide - reduced => D-Lactaldehyde + Nicotinamide adenine dinucleotide  (cytosol)
   Genes: YP_003028893.1

4. Lacaldehyde reductase (R-propane-1,2-diol forming) (LCARR), EC 1.1.1.77
   H+ + D-Lactaldehyde + Nicotinamide adenine dinucleotide - reduced <=> (R)-Propane-1,2-diol + Nicotinamide adenine dinucleotide  (cytosol)

5. Lactoylglutathione lyase (LGTHL), EC 4.4.1.5
   Reduced glutathione + Methylglyoxal => (R)-S-Lactoylglutathione  (cytosol)
   Genes: YP_003029226.1

6. Hydroxyacylglutathione hydrolase (GLYOX), EC 3.1.2.6
   H2O + (R)-S-Lactoylglutathione => Reduced glutathione + H+ + D-Lactate  (cytosol)
   Genes: YP_003029019.1